External stimuli response > temperature > cold response > cold-responsive mRNA chaperone (CSD)
Oryza brachyantha, MapMan bin assignment (PLAZA 5.0)

Identifier: 26.4.3.2
Parent bin: External stimuli response > temperature > cold response

Genes assigned to this bin (2):
- OB08G12040
- OB02G23180
